Glycerophospholipid metabolism - Acidisarcina polymorpha
KEGG pathway abas00564
Organism: Acidisarcina polymorpha (Prokaryotes > Bacteria > Acidobacteriota > Acidisarcina)
Genes are placed on KEGG's reference pathway by orthology. The organism may not use every step.
Class: Metabolism > Lipid metabolism

Phosphatidylethanolamine (PE) biosynthesis, PA => PS => PE (module M00093, complete in this genome)
1) Phosphatidate => CDP-diacylglycerol. CTP + Phosphatidate <=> Diphosphate + CDP-diacylglycerol (R01799, EC 2.7.7.41). Catalysed by phosphatidate cytidylyltransferase: ACPOL_0437.
2) CDP-diacylglycerol => Phosphatidylserine. CDP-diacylglycerol + L-Serine <=> CMP + Phosphatidylserine (R01800, EC 2.7.8.8). Catalysed by CDP-diacylglycerol---serine O-phosphatidyltransferase: ACPOL_5579.
3) Phosphatidylserine => Phosphatidylethanolamine. Phosphatidylserine <=> Phosphatidylethanolamine + CO2 (R02055, EC 4.1.1.65). Catalysed by phosphatidylserine decarboxylase: ACPOL_5578.

Further reactions
  1,2-Diacyl-sn-glycerol => Phosphatidate. ATP + 1,2-Diacyl-sn-glycerol <=> ADP + Phosphatidate (R02240, EC 2.7.1.107). Catalysed by diacylglycerol kinase (ATP): ACPOL_4445.
  Phosphatidylcholine => Choline phosphate + 1,2-Diacyl-sn-glycerol. Phosphatidylcholine + H2O <=> 1,2-Diacyl-sn-glycerol + Choline phosphate (R01312, EC 3.1.4.3). Catalysed by phospholipase C: ACPOL_4430, ACPOL_2082, ACPOL_3543.
  sn-Glycero-3-phosphocholine => sn-Glycerol 3-phosphate + Choline. sn-Glycero-3-phosphocholine + H2O <=> Choline + sn-Glycerol 3-phosphate (R01030, EC 3.1.4.46). Catalysed by glycerophosphoryl diester phosphodiesterase: ACPOL_4818.
  sn-Glycerol 3-phosphate <=> Glycerone phosphate. sn-Glycerol 3-phosphate + NAD+ <=> Glycerone phosphate + NADH + H+ (R00842, EC 1.1.1.94). Catalysed by glycerol-3-phosphate dehydrogenase (NAD(P)+): ACPOL_4438.
  1-Acyl-sn-glycerol 3-phosphate => Phosphatidate. Phosphatidate + CoA <=> 1-Acyl-sn-glycerol 3-phosphate + Acyl-CoA (R02241, EC 2.3.1.51). Catalysed by 1-acyl-sn-glycerol-3-phosphate acyltransferase: ACPOL_0059, ACPOL_2288.
  sn-Glycerol 3-phosphate <=> Glycerone phosphate. sn-Glycerol 3-phosphate + NADP+ <=> Glycerone phosphate + NADPH + H+ (R00844, EC 1.1.1.94). Catalysed by glycerol-3-phosphate dehydrogenase (NAD(P)+): ACPOL_4438.
  sn-Glycerol 3-phosphate <=> Glycerone phosphate. sn-Glycerol 3-phosphate + FAD <=> Glycerone phosphate + FADH2 (R00848, EC 1.1.5.3). Catalysed by glycerol-3-phosphate dehydrogenase: ACPOL_5689.
  sn-Glycerol 3-phosphate => 1-Acyl-sn-glycerol 3-phosphate. Acyl phosphate + sn-Glycerol 3-phosphate <=> 1-Acyl-sn-glycerol 3-phosphate + Orthophosphate (R12241, EC 2.3.1.275). Catalysed by acyl phosphate:glycerol-3-phosphate acyltransferase: ACPOL_4439.
  Phosphatidylethanolamine => Ethanolamine phosphate + 1,2-Diacyl-sn-glycerol. Phosphatidylethanolamine + H2O <=> 1,2-Diacyl-sn-glycerol + Ethanolamine phosphate (R02052, EC 3.1.4.3). Catalysed by phospholipase C: ACPOL_4430, ACPOL_2082, ACPOL_3543.
  Ethanolamine <=> Acetaldehyde. Ethanolamine <=> Acetaldehyde + Ammonia (R00749, EC 4.3.1.7). Catalysed by ethanolamine ammonia-lyase large subunit: ACPOL_5005; ethanolamine ammonia-lyase small subunit: ACPOL_5004.
  sn-Glycero-3-phosphoethanolamine => Ethanolamine + sn-Glycerol 3-phosphate. sn-Glycero-3-phosphoethanolamine + H2O <=> Ethanolamine + sn-Glycerol 3-phosphate (R01470, EC 3.1.4.46). Catalysed by glycerophosphoryl diester phosphodiesterase: ACPOL_4818.
  CDP-diacylglycerol => Phosphatidylglycerophosphate. CDP-diacylglycerol + sn-Glycerol 3-phosphate <=> CMP + Phosphatidylglycerophosphate (R01801, EC 2.7.8.5). Catalysed by CDP-diacylglycerol---glycerol-3-phosphate 3-phosphatidyltransferase: ACPOL_0119, ACPOL_3918.
  Phosphatidylglycerophosphate => Phosphatidylglycerol. Phosphatidylglycerophosphate + H2O <=> Phosphatidylglycerol + Orthophosphate (R02029, EC 3.1.3.27). Catalysed by phosphatidylglycerophosphatase A: ACPOL_1499.
  Phosphatidylglycerol => 1,2-Diacyl-sn-glycerol + 1,2-Diacyl-sn-glycerol. Phosphatidylglycerol + H2O <=> 1,2-Diacyl-sn-glycerol + sn-Glycerol 3-phosphate (R02027, EC 3.1.4.3). Catalysed by phospholipase C: ACPOL_4430, ACPOL_2082, ACPOL_3543.
  CDP-diacylglycerol + Phosphatidylglycerol => Cardiolipin. Phosphatidylglycerol + CDP-diacylglycerol <=> Cardiolipin + CMP (R02030, EC 2.7.8.41). Catalysed by cardiolipin synthase (CMP-forming): ACPOL_6143.
  Phosphatidylglycerol => Cardiolipin. 2 Phosphatidylglycerol <=> Cardiolipin + Glycerol (R07390, EC 2.7.8.-). Catalysed by cardiolipin synthase A/B: ACPOL_4986.

Modules complete in this genome
  Phosphatidylethanolamine (PE) biosynthesis, PA => PS => PE (M00093)
